One subsystem of AGORA2 Sneathia sanguinegens CCUG41628, a genome-scale metabolic model of Sneathia sanguinegens CCUG41628, version 2.01: 11 reactions and 5 genes.

reaction | equation | compartment | EC | gene rule | PMID
NAD Kinase | ATP + NAD+ => ADP + H+ + NADP+ | cytosol | 2.7.1.23 | AWT65_RS05775 | -
NAD kinase (dTTP) | dTTP + NAD+ => dTDP + H+ + NADP+ | cytosol | 2.7.1.23 | AWT65_RS05775 | -
NADH peroxidase | Hydrogen peroxide + H+ + NADH => 2 H2O + NAD+ | cytosol | - | AWT65_RS02920 | -
Purine-Nucleoside Phosphorylase | phosphate + N-Ribosylnicotinamide <=> H+ + Nicotinamide + alpha-D-Ribose 1-phosphate | cytosol | 2.4.2.-, 2.4.2.1 | AWT65_RS00440 | -
Nicotinamide Ribotide (NMN) Synthetase | H+ + Nicotinamide + 5-Phospho-alpha-D-ribose 1-diphosphate => NMN + Diphosphate | cytosol | 2.4.2.12 | AWT65_RS04170 | -
nucleotide phosphatase | H+ + Nicotinate + alpha-D-Ribose 1-phosphate <=> Nicotinate D-ribonucleoside + phosphate | cytosol | 2.4.2.1 | AWT65_RS00440 | -
NAD Synthase (Glutamine-Hydrolysing) | ATP + Deamino-NAD+ + L-glutamine + H2O => AMP + L-glutamate + H+ + NAD+ + Diphosphate | cytosol | 6.3.5.1 | - | -
NAPRTase | H+ + Nicotinate + 5-Phospho-alpha-D-ribose 1-diphosphate => Nicotinate D-ribonucleotide + Diphosphate | cytosol | 2.4.2.11 | - | -
Nicotinate-Nucleotide Adenylyltransferase | ATP + H+ + Nicotinate D-ribonucleotide => Deamino-NAD+ + Diphosphate | cytosol | 2.7.7.1, 2.7.7.18 | - | -
Nicotinate-nucleotide dimethylbenzimidazole phosphoribosyltransferase | 5,6-Dimethylbenzimidazole + Nicotinate D-ribonucleotide => N1-(5-Phospho-alpha-D-ribosyl)-5,6-dimethylbenzimidazole + H+ + Nicotinate | cytosol | 2.4.2.21 | - | -
Nicotinate D-Ribonucleotide Phosphohydrolase | H2O + Nicotinate D-ribonucleotide => Nicotinate D-ribonucleoside + phosphate | cytosol | 3.1.3.-, 3.1.3.5 | AWT65_RS04550 | -

Subsystem: NAD metabolism